Organism: Niastella yeongjuensis. Proteins placed by automatic annotation (unreviewed entries).

Sub-pathway: adenosylcobalamin from cob(II)yrinate a,c-diamide
Step 2 of 7: corrinoid adenosyltransferase (EC 2.5.1.17). Genes: A4H97_07100 (A0A1V9EMV5)
  2 cob(II)yrinate a,c diamide + reduced [electron-transfer flavoprotein] + 2 ATP = 2 adenosylcob(III)yrinate a,c-diamide + 2 triphosphate + oxidized [electron-transfer flavoprotein] + 3 H(+) [RHEA:11528]
  2 cob(II)alamin + reduced [electron-transfer flavoprotein] + 2 ATP = 2 adenosylcob(III)alamin + 2 triphosphate + oxidized [electron-transfer flavoprotein] + 3 H(+) [RHEA:28671]
Step 5 of 7: adenosylcobinamide-phosphate guanylyltransferase (EC 2.7.7.62); adenosylcobinamide kinase (EC 2.7.1.156). Genes: A4H97_03435 (A0A1V9EYV8)
  adenosylcob(III)inamide phosphate + GTP + H(+) = adenosylcob(III)inamide-GDP + diphosphate [RHEA:22712]
  adenosylcob(III)inamide + GTP = adenosylcob(III)inamide phosphate + GDP + H(+) [RHEA:15765]
  adenosylcob(III)inamide + ATP = adenosylcob(III)inamide phosphate + ADP + H(+) [RHEA:15769]
Step 7 of 7: adenosylcobinamide-GDP ribazoletransferase (EC 2.7.8.26). Genes: cobS (A4H97_03420, A0A1V9EXN3)
  alpha-ribazole 5'-phosphate + adenosylcob(III)inamide-GDP = adenosylcob(III)alamin 5'-phosphate + GMP + H(+) [RHEA:23560]
  alpha-ribazole + adenosylcob(III)inamide-GDP = adenosylcob(III)alamin + GMP + H(+) [RHEA:16049]

Pathway: adenosylcobalamin biosynthesis (cofactor biosynthesis) in Niastella yeongjuensis.
